Pathway: Homologous recombination - Paenibacillus elgii
KEGG pathway pelg03440
Organism: Paenibacillus elgii (Prokaryotes > Bacteria > Bacilli > Paenibacillus)
Genes are placed on KEGG's reference pathway by orthology. The organism may not use every step.
Only part of this genome's gene assignments is listed here.
Class: Genetic Information Processing > Replication and repair

## Genes
pnp (ACJ7K1_18610): polyribonucleotide nucleotidyltransferase [K00962; EC 2.7.7.8]
ruvC (ACJ7K1_22555): crossover junction endodeoxyribonuclease RuvC [K01159; EC 3.1.21.10]
dnaB (ACJ7K1_32730): replicative DNA helicase [K02314; EC 5.6.2.3]
dnaG (ACJ7K1_20610): DNA primase [K02316; EC 2.7.7.101]
polA (ACJ7K1_08685): DNA polymerase I [K02335; EC 2.7.7.7]
dnaN (ACJ7K1_32895): DNA polymerase III subunit beta [K02338; EC 2.7.7.7]
holA (ACJ7K1_20880): DNA polymerase III subunit delta [K02340; EC 2.7.7.7]
holB (ACJ7K1_33795): DNA polymerase III subunit delta' [K02341; EC 2.7.7.7]
ACJ7K1_09780: exonuclease domain-containing protein [K02342; EC 2.7.7.7]
dnaX (ACJ7K1_30440): DNA polymerase III subunit gamma/tau [K02343; EC 2.7.7.7]
ssb (ACJ7K1_32770): single-strand DNA-binding protein [K03111]
ruvA (ACJ7K1_22550): Holliday junction branch migration protein RuvA [K03550]
ruvB (ACJ7K1_22545): holliday junction DNA helicase RuvB [K03551; EC 5.6.2.4]
recA (ACJ7K1_18485): recombination protein RecA [K03553]
recO (ACJ7K1_20625): DNA repair protein RecO (recombination protein O) [K03584]
recF (ACJ7K1_32905): DNA replication and repair protein RecF [K03629]
recN (ACJ7K1_11975): DNA repair protein RecN (Recombination protein N) [K03631]
recQ (ACJ7K1_29485): ATP-dependent DNA helicase RecQ [K03654; EC 5.6.2.4]
recG (ACJ7K1_19270): ATP-dependent DNA helicase RecG [K03655; EC 5.6.2.4]
priA (ACJ7K1_19345): primosomal protein N' (replication factor Y) (superfamily II helicase) [K04066; EC 5.6.2.4]
recJ (ACJ7K1_22485): single-stranded-DNA-specific exonuclease [K07462; EC 3.1.-.-]
dnaI (ACJ7K1_24630): primosomal protein DnaI [K11144]
addA (ACJ7K1_20725): ATP-dependent helicase/nuclease subunit A [K16898; EC 5.6.2.4, 3.1.-.-]
addB (ACJ7K1_20730): ATP-dependent helicase/nuclease subunit B [K16899; EC 5.6.2.4, 3.1.-.-]
